Virion - Hepatitis viruses - Plasmodium cynomolgi
KEGG pathway pcy03272
Organism: Plasmodium cynomolgi (Eukaryotes > Protists > Alveolates > Apicomplexans)
Projected from a reference pathway through KEGG orthologs, so not all of it need apply to this organism.
Class: Genetic Information Processing > Information processing in viruses

## Genes
- PCYB_071400: hypothetical protein [K12197]
- PCYB_146810: vacuolar sorting protein SNF7 [K12194]
- PCYB_125760: ATPase [K12196]
